Pathway: Flagellar assembly - Polaribacter pectinis
KEGG pathway ppec02040
Organism: Polaribacter pectinis (Prokaryotes > Bacteria > Bacteroidota > Polaribacter)
Derived from the reference map by orthology, which does not show that the pathway is active here.
Only part of this genome's gene assignments is listed here.
Class: Cellular Processes > Cell motility

Genes:
* H9W90_00095: RNA polymerase sigma factor RpoD/SigA [K03086]
* rpoN (H9W90_13740): RNA polymerase sigma-54 factor [K03092]
